L-homocysteine biosynthesis in Marivivens niveibacter

Class: Amino-acid biosynthesis. Proteins placed by automatic annotation (unreviewed entries).

Sub-pathway: L-homocysteine from S-adenosyl-L-homocysteine
Step 1 of 1: adenosylhomocysteinase (EC 3.13.2.1). Genes: ahcY (BVC71_07765, A0A251WZI6)
  S-adenosyl-L-homocysteine + H2O = L-homocysteine + adenosine [RHEA:21708]
